# Redox homeostasis > ascorbate-based redox regulation > ascorbate metabolism > L-gulose and D-gluconorate biosynthesis pathways > L-gulono-1,4-lactone oxidase (GULLO)

Organism: Physcomitrium patens
Source: MapMan bin assignment (MapMan store resource 542)

Genes assigned to this bin (4):
- pp3c6_25220v3.1
- pp3c21_20320v3.1
- pp3c6_25270v3.1
- pp3c3_37800v3.1

Identifier: 10.5.8.2.1
Parent bin: Redox homeostasis > ascorbate-based redox regulation > ascorbate metabolism > L-gulose and D-gluconorate biosynthesis pathways
